EMBL GEMs Deinococcus marmoris DSM 12784: Butanoate metabolism
Organism: Deinococcus marmoris DSM 12784
5 reactions and 3 genes.
The model file names no subsystems; reactions are grouped by the subsystem or pathway that their identifiers have in BiGG, VMH, KEGG or MetaCyc, so a group may be only a fragment of its pathway.

reaction | equation | compartment | EC | gene rule | PMID
ACTD: Acetoin dehydrogenase | NAD+ + R Acetoin => H+ + NADH + Diacetyl | cytosol | 1.1.1.303 | WP_029481824.1 | -
ACTDa: Acetoin dehydrogenase | NADP+ + R Acetoin => H+ + NADPH + Diacetyl | cytosol | - | WP_029481824.1 | -
BUTKr: Butyrate kinase | ATP + Butyrate (n-C4:0) => ADP + Butanoyl phosphate | cytosol | 2.7.2.7 | WP_029479796.1 | -
PBUTT: Phosphate butyryltransferase | Butanoyl-CoA + Phosphate <=> CoA + Butanoyl phosphate | cytosol | 2.3.1.19 | - | -
HCO3E: HCO3 equilibration reaction | CO2 + H2O <=> H+ + Bicarbonate | cytosol | 4.2.1.1 | WP_081846081.1 (can also be spontaneous) | -